Organism: Metabacillus litoralis. Proteins placed by automatic annotation (unreviewed entries).

Sub-pathway: (S)-dihydroorotate from bicarbonate
Step 1 of 3: carbamoyl-phosphate synthase (glutamine-hydrolyzing) (EC 6.3.5.5); glutaminase (EC 3.5.1.2). Genes: carA (A6K24_09840, A0A179SPW5), carA (A6K24_07180, A0A179SR79), carA (FS935_06500, A0A5C6W2Q2), carA (FS935_12755, A0A5C6W4L3)
  hydrogencarbonate + L-glutamine + 2 ATP + H2O = carbamoyl phosphate + L-glutamate + 2 ADP + phosphate + 2 H(+) [RHEA:18633]
  L-glutamine + H2O = L-glutamate + NH4(+) [RHEA:15889]
Step 1 of 3: carbamoyl-phosphate synthase (glutamine-hydrolyzing) (EC 6.3.5.5); carbamoyl-phosphate synthase (ammonia) (EC 6.3.4.16). Genes: carB (A6K24_09835, A0A179SSW0), carB (A6K24_07175, A0A179SUA2), carB (FS935_12750, A0A5C6W1J1), carB (FS935_06495, A0A5C6W6F3)
  hydrogencarbonate + L-glutamine + 2 ATP + H2O = carbamoyl phosphate + L-glutamate + 2 ADP + phosphate + 2 H(+) [RHEA:18633]
  hydrogencarbonate + NH4(+) + 2 ATP = carbamoyl phosphate + 2 ADP + phosphate + 2 H(+) [RHEA:18029]
Step 2 of 3: aspartate carbamoyltransferase (EC 2.1.3.2). Genes: pyrB (A6K24_09850, A0A179SNT7), pyrB (FS935_06510, A0A5C6W3V3)
  carbamoyl phosphate + L-aspartate = N-carbamoyl-L-aspartate + phosphate + H(+) [RHEA:20013]
Step 3 of 3: dihydroorotase (EC 3.5.2.3). Genes: pyrC (A6K24_09845, A0A179SNY5), pyrC (FS935_06505, A0A5C6W829)
  (S)-dihydroorotate + H2O = N-carbamoyl-L-aspartate + H(+) [RHEA:24296]

Sub-pathway: orotate from (S)-dihydroorotate (NAD(+) route)
Step 1 of 1: dihydroorotate dehydrogenase (NAD(+)) (EC 1.3.1.14). Genes: pyrD (A6K24_09825, A0A179SPK7), pyrD (FS935_06485, A0A5C6W654)
  (S)-dihydroorotate + NAD(+) = orotate + NADH + H(+) [RHEA:13513]
  (S)-dihydroorotate + A = orotate + AH2 [RHEA:18073]

Sub-pathway: UMP from orotate
Step 1 of 2: orotate phosphoribosyltransferase (EC 2.4.2.10). Genes: pyrE (A6K24_09815, A0A179SQW0), pyrE (FS935_06475, A0A5C6W2D4)
  orotidine 5'-phosphate + diphosphate = orotate + 5-phospho-alpha-D-ribose 1-diphosphate [RHEA:10380]
Step 2 of 2: orotidine-5'-phosphate decarboxylase (EC 4.1.1.23). Genes: pyrF (A6K24_09820, A0A179SRE9), pyrF (FS935_06480, A0A5C6W2A4)
  orotidine 5'-phosphate + H(+) = UMP + CO2 [RHEA:11596]

Not placed at a step:
Other members. Genes: pyrK (A6K24_09830, A0A179SSY9), pyrK (FS935_06490, A0A5C6W8B5)

Pathway: UMP biosynthesis via de novo pathway (pyrimidine metabolism) in Metabacillus litoralis.
